L-lysine biosynthesis via AAA pathway in Penicillium griseofulvum

Class: Amino-acid biosynthesis. Proteins placed by automatic annotation (unreviewed entries).

Sub-pathway: L-alpha-aminoadipate from 2-oxoglutarate
Step 1 of 5: homocitrate synthase (EC 2.3.3.14). Genes: PGRI_018580 (A0A135LGB7)
  acetyl-CoA + 2-oxoglutarate + H2O = (2R)-homocitrate + CoA + H(+) [RHEA:12929]
Step 3 of 5: homoaconitate hydratase (EC 4.2.1.36). Genes: PGRI_034720 (A0A135LCN9)
  (2R,3S)-homoisocitrate = cis-homoaconitate + H2O [RHEA:15485]

Sub-pathway: L-lysine from L-alpha-aminoadipate (fungal route)
Step 1 of 3: L-aminoadipate-semialdehyde dehydrogenase (EC 1.2.1.31); L-2-aminoadipate reductase (EC 1.2.1.95). Genes: PGRI_064350 (A0A135LPI1)
  (S)-2-amino-6-oxohexanoate + NAD(+) + H2O = L-2-aminoadipate + NADH + 2 H(+) [RHEA:12308]
  (S)-2-amino-6-oxohexanoate + AMP + diphosphate + NADP(+) = L-2-aminoadipate + NADPH + ATP + H(+) [RHEA:46936]
  (S)-2-amino-6-oxohexanoate + NADP(+) + H2O = L-2-aminoadipate + NADPH + 2 H(+) [RHEA:12304]
Step 3 of 3: saccharopine dehydrogenase (NAD(+), L-lysine-forming) (EC 1.5.1.7). Genes: PGRI_036750 (A0A135LD87)
  L-saccharopine + NAD(+) + H2O = L-lysine + 2-oxoglutarate + NADH + H(+) [RHEA:12440]
